Path2Models BMID000000140942: Purine metabolism
Organism: Ostreococcus tauri
64 reactions and 66 genes.
The model assigns no subsystems; reactions are grouped by the KEGG pathway of their KEGG reaction, so a group may be only a fragment of its pathway. Arrows are two-way because the pipeline did not curate directions.

- pyruvate + ATP <=> H(+) + ADP + phosphoenolpyruvate in the intracellular. ATP:pyruvate 2-O-phosphotransferase (EC 2.7.1.40), encoded by OT_ostta16g00480 [Ot16g00440] or OT_ostta16g00545 [Ot16g00530] or OT_ostta11g02505 [Ot11g02680] or OT_ostta15g00150 [Ot15g00140]. KEGG R00200.
- H(+) + pyruvate + GTP <=> H(+) + GDP(2-) + phosphoenolpyruvate in the intracellular. GTP:pyruvate 2-O-phosphotransferase (EC 2.7.1.40), encoded by OT_ostta16g00480 [Ot16g00440] or OT_ostta16g00545 [Ot16g00530] or OT_ostta11g02505 [Ot11g02680] or OT_ostta15g00150 [Ot15g00140]. KEGG R00430.
- thioredoxin + GDP(2-) <=> thioredoxin disulfide + H2O + dGDP in the intracellular. 2'-Deoxyguanosine 5'-diphosphate:oxidized-thioredoxin 2'-oxidoreductase (EC 1.17.4.1), encoded by OT_ostta01g00090 [Ot01g00100] or OT_ostta12g01230 [Ot12g01290]. KEGG R02019.
- dGDP + ADP <=> ATP + dGMP(2-) in the intracellular. ATP:dGMP phosphotransferase (EC 2.7.4.12, 2.7.4.8), encoded by OT_ostta12g01995 [Ot12g01990]. KEGG R02090.
- H2O + dGTP(3-) <=> H(+) + diphosphate(3-) + dGMP(2-) in the intracellular. 2'-Deoxyguanosine 5'-triphosphate diphosphohydrolase (EC 3.5.4.25, 3.6.1.-, 3.6.1.19, 3.6.1.23, 3.6.1.55, 3.6.1.56), encoded by OT_ostta01g06270 [Ot01g06120]. KEGG R01855.
- H2O + L-glutamine zwitterion + 5-phosphoribosyl diphosphate <=> diphosphate(3-) + 5-phosphonato-D-ribosylaminium(1-) + L-glutamate in the intracellular. 5-phosphoribosylamine:diphosphate phospho-alpha-D-ribosyltransferase (glutamate-amidating) (EC 2.4.2.14), encoded by OT_ostta12g00200 [Ot12g00210]. KEGG R01072.
- H2O + 5'-xanthylate(2-) + ATP + L-glutamine zwitterion <=> 2 H(+) + diphosphate(3-) + GMP(3-) + AMP + L-glutamate in the intracellular. Xanthosine-5'-phosphate:L-glutamine amido-ligase (AMP-forming) (EC 6.3.4.1, 6.3.5.2), encoded by OT_ostta16g01370 [Ot16g01360]. KEGG R01231.
- H2O + ATP + L-glutamine zwitterion + N(2)-formyl-N(1)-(5-phospho-D-ribosyl)glycinamide(2-) <=> H(+) + 2-(Formamido)-N1-(5-prime-phosphoribosyl)acetamidine + ADP + L-glutamate + phosphate in the intracellular. 5'-Phosphoribosylformylglycinamide:L-glutamine amido-ligase (ADP-forming) (EC 6.3.5.3), encoded by OT_ostta06g03820 [Ot06g04070]. KEGG R04463.
- H(+) + ATP + 2-(Formamido)-N1-(5-prime-phosphoribosyl)acetamidine <=> H(+) + 5-amino-1-(5-phosphonato-D-ribosyl)imidazol-3-ium + ADP + phosphate in the intracellular. 2-(Formamido)-N1-(5-phosphoribosyl)acetamidine cyclo-ligase (ADP-forming) (EC 6.3.3.1), encoded by OT_ostta13g01700 [Ot13g01750]. KEGG R04208.
- 2 H(+) + 5-amino-1-(5-phosphonato-D-ribosyl)imidazole-4-carboxylate <=> CO(2) + 5-amino-1-(5-phosphonato-D-ribosyl)imidazol-3-ium in the intracellular. 1-(5-phospho-D-ribosyl)-5-amino-4-imidazolecarboxylate carboxy-lyase (EC 4.1.1.21), encoded by OT_ostta09g00792 [Ot09g00850]. KEGG R04209.
- 2 H(+) + urea + H2O <=> CO(2) + 2 NH4(+) in the intracellular. Urea amidohydrolase (EC 3.5.1.5), encoded by OT_ostta15g01700 [Ot15g01750]. KEGG R00131.
- H(+) + AMP + H2O <=> IMP(2-) + NH4(+) in the intracellular. AMP aminohydrolase (EC 3.5.4.17, 3.5.4.6), encoded by OT_ostta02g04470 [Ot02g06910]. KEGG R00181.
- H(+) + IMP(2-) + L-aspartate(1-) + GTP <=> 2 H(+) + GDP(2-) + N(6)-(1,2-dicarboxylatoethyl)-AMP(4-) + phosphate in the intracellular. IMP:L-aspartate ligase (GDP-forming) (EC 6.3.4.4), encoded by OT_ostta06g00520 [Ot06g00630]. KEGG R01135.
- AMP + fumarate(2-) <=> N(6)-(1,2-dicarboxylatoethyl)-AMP(4-) in the intracellular. N6-(1,2-dicarboxyethyl)AMP AMP-lyase (fumarate-forming) (EC 4.3.2.2), encoded by OT_ostta14g00930 [Ot14g01090]. KEGG R01083.
- H2O + GDP(2-) <=> H(+) + GMP(3-) + phosphate in the intracellular. GDP phosphohydrolase (EC 3.6.1.42, 3.6.1.5, 3.6.1.6), encoded by OT_ostta04g01140 [Ot04g01290]. KEGG R00328.
- 2 H(+) + diphosphate(3-) + GMP(3-) + AMP <=> NH4(+) + 5'-xanthylate(2-) + ATP in the intracellular. Xanthosine-5'-phosphate:ammonia ligase (AMP-forming) (EC 6.3.4.1, 6.3.5.2), encoded by OT_ostta16g01370 [Ot16g01360]. KEGG R01230.
- H(+) + H2O + 2'-deoxyadenosine <=> NH4(+) + 2'-deoxyinosine in the intracellular. Deoxyadenosine aminohydrolase (EC 3.5.4.17, 3.5.4.4), encoded by OT_ostta06g03000 [Ot06g03230]. KEGG R02556.
- H(+) + H2O + adenosine <=> NH4(+) + inosine in the intracellular. Adenosine aminohydrolase (EC 3.5.4.4), encoded by OT_ostta06g03000 [Ot06g03230]. KEGG R01560.
- H(+) + NADH(2-) + 5'-xanthylate(2-) <=> IMP(2-) + H2O + NAD(+) in the intracellular. IMP:NAD+ oxidoreductase (EC 1.1.1.205), encoded by OT_ostta02g00810 [Ot02g01560]. KEGG R01130.
- H2O + IDP <=> H(+) + IMP(2-) + phosphate in the intracellular. IDP phosphohydrolase (EC 3.1.3.2, 3.1.3.31, 3.6.1.15, 3.6.1.42, 3.6.1.5, 3.6.1.6, 3.6.1.9, 3.6.4.9), encoded by OT_ostta04g01140 [Ot04g01290]. KEGG R00961.
- hypoxanthine + 5-phosphoribosyl diphosphate <=> diphosphate(3-) + IMP(2-) in the intracellular. IMP:diphosphate phospho-D-ribosyltransferase (EC 2.4.2.8), encoded by OT_ostta09g02100 [Ot09g02070]. KEGG R01132.
- H2O + ITP(3-) <=> H(+) + diphosphate(3-) + IMP(2-) in the intracellular. Inosine 5'-triphosphate pyrophosphohydrolase (EC 3.6.1.-, 3.6.1.19, 3.6.1.8), encoded by OT_ostta01g06270 [Ot01g06120]. KEGG R00720.
- IMP(2-) + H2O <=> 5-formamido-1-(5-phospho-D-ribosyl)imidazole-4-carboxamide(2-) in the intracellular. IMP 1,2-hydrolase (decyclizing) (EC 2.1.2.3, 3.5.4.10), encoded by OT_ostta01g06390 [Ot01g06240]. KEGG R01127.
- 10-formyltetrahydrofolate(2-) + 5-amino-1-(5-phospho-D-ribosyl)imidazole-4-carboxamide(2-) <=> 5-formamido-1-(5-phospho-D-ribosyl)imidazole-4-carboxamide(2-) + (6S)-5,6,7,8-tetrahydrofolate in the intracellular. 10-Formyltetrahydrofolate:5'-phosphoribosyl-5-amino-4-imidazolecarboxamide formyltransferase (EC 2.1.2.3), encoded by OT_ostta01g06390 [Ot01g06240]. KEGG R04560.
- ATP + 5-amino-1-(5-phospho-D-ribosyl)imidazole-4-carboxamide(2-) + formate <=> 5-formamido-1-(5-phospho-D-ribosyl)imidazole-4-carboxamide(2-) + ADP + phosphate in the intracellular. 5-formaminoimidazole-4-carboxamide-1-beta-D-ribofuranosyl 5'-monophosphate synthetase (EC 6.3.4.-), encoded by OT_ostta01g06390 [Ot01g06240]. KEGG R06975.
- H(+) + N(2)-formyl-N(1)-(5-phospho-D-ribosyl)glycinamide(2-) + (6S)-5,6,7,8-tetrahydrofolate <=> 10-formyltetrahydrofolate(2-) + N(1)-(5-phospho-D-ribosyl)glycinamide(1-) in the intracellular. 10-Formyltetrahydrofolate:5'-phosphoribosylglycinamide formyltransferase (EC 2.1.2.2), encoded by OT_ostta01g06390 [Ot01g06240]. KEGG R04325.
- H(+) + N(1)-(5-phospho-D-ribosyl)glycinamide(1-) + ADP + phosphate <=> glycine + ATP + 5-phosphonato-D-ribosylaminium(1-) in the intracellular. 5-Phospho-D-ribosylamine:glycine ligase (ADP-forming) (EC 6.3.4.13), encoded by OT_ostta12g01290 [Ot12g01360]. KEGG R04144.
- hypoxanthine + D-ribose 5-phosphate <=> IMP(2-) + H2O in the intracellular. 5'-Inosinate phosphoribohydrolase (EC 3.2.2.12), encoded by OT_ostta09g02100 [Ot09g02070]. KEGG R01128.
- ATP + A 3'-phosphopolynucleotide <=> diphosphate(3-) + A 3'-phosphopolynucleotide in the intracellular. ATP:polynucleotide adenylyltransferase (EC 2.7.7.19, 2.7.7.48, 2.7.7.6), encoded by Ot01g01700 or OT_ostta01g02250 [Ot01g02230] or OT_ostta01g06110 [Ot01g06000] or OT_ostta02g00300 [Ot02g00410] or OT_ostta02g00600 [Ot02g00840] or OT_ostta02g00880 [Ot02g01760] or OT_ostta02g01780 [Ot02g03900] or OT_ostta02g02290 [Ot02g04330] or OT_ostta02g03840 [Ot02g06220] or OT_ostta03g03960 [Ot03g03890] or OT_ostta03g04840 [Ot03g04700] or OT_ostta04g04920 [Ot04g05140] or OT_ostta06g00090 [Ot06g00120] or OT_ostta07g03200 [Ot07g03060] or OT_ostta10g01360 [Ot10g01380] or OT_ostta10g01850 [Ot10g01880] or OT_ostta14g00940 [Ot14g01100] or OT_ostta14g01550 [Ot14g01850] or OT_ostta18g01220 [Ot18g01360]. KEGG R00435.
- A 3'-phosphopolynucleotide + phosphate <=> A 3'-phosphopolynucleotide + ADP in the intracellular. polyribonucleotide:phosphate adenylyltransferase (EC 2.7.7.8), encoded by OT_ostta02g03180 [Ot02g05570] or OT_ostta03g00780 [Ot03g00740]. KEGG R00437.
- A 3'-phosphopolynucleotide + phosphate <=> GDP(2-) + A 3'-phosphopolynucleotide in the intracellular. polyribonucleotide:phosphate guanylyltransferase (EC 2.7.7.8), encoded by OT_ostta02g03180 [Ot02g05570] or OT_ostta03g00780 [Ot03g00740]. KEGG R00439.
- A 3'-phosphopolynucleotide + GTP <=> diphosphate(3-) + A 3'-phosphopolynucleotide in the intracellular. GTP:RNA guanylyltransferase (DNA-directed) (EC 2.7.7.48, 2.7.7.6), encoded by Ot01g01700 or OT_ostta01g02250 [Ot01g02230] or OT_ostta01g06110 [Ot01g06000] or OT_ostta02g00300 [Ot02g00410] or OT_ostta02g00600 [Ot02g00840] or OT_ostta02g00880 [Ot02g01760] or OT_ostta02g01780 [Ot02g03900] or OT_ostta02g02290 [Ot02g04330] or OT_ostta02g03840 [Ot02g06220] or OT_ostta03g03960 [Ot03g03890] or OT_ostta03g04840 [Ot03g04700] or OT_ostta04g04920 [Ot04g05140] or OT_ostta06g00090 [Ot06g00120] or OT_ostta07g03200 [Ot07g03060] or OT_ostta10g01360 [Ot10g01380] or OT_ostta10g01850 [Ot10g01880] or OT_ostta14g00940 [Ot14g01100] or OT_ostta14g01550 [Ot14g01850] or OT_ostta18g01220 [Ot18g01360]. KEGG R00441.
- diphosphate(3-) + DNA <=> dATP + DNA in the intracellular. Deoxyadenosine 5'-triphosphate:DNA deoxynucleotidyltransferase (DNA-directed) (EC 2.7.7.7), encoded by OT_ostta02g03430 [Ot02g05840] or OT_ostta07g02610 [Ot07g02450] or OT_ostta08g00710 [Ot08g00680] or OT_ostta08g03670 [Ot08g03600] or OT_ostta09g02790 [Ot09g02810] or OT_ostta11g00940 [Ot11g01000] or OT_ostta11g01400 [Ot11g01510] or OT_ostta11g01840 [Ot11g02010] or OT_ostta12g00110 [Ot12g00120] or OT_ostta13g02040 [Ot13g02130]. KEGG R00375.
- ATP + dADP <=> dATP + ADP in the intracellular. ATP:dADP phosphotransferase (EC 2.7.4.6), encoded by OT_ostta11g02505 [Ot11g02680] or OT_ostta15g00150 [Ot15g00140] or OT_ostta16g00480 [Ot16g00440] or OT_ostta16g00545 [Ot16g00530]. KEGG R01137.
- pyruvate + dATP <=> H(+) + dADP + phosphoenolpyruvate in the intracellular. dATP:pyruvate 2-O-phosphotransferase (EC 2.7.1.40), encoded by OT_ostta16g00480 [Ot16g00440] or OT_ostta16g00545 [Ot16g00530] or OT_ostta11g02505 [Ot11g02680] or OT_ostta15g00150 [Ot15g00140]. KEGG R01138.
- thioredoxin + ADP <=> thioredoxin disulfide + H2O + dADP in the intracellular. 2'-Deoxyadenosine 5'-diphosphate:oxidized-thioredoxin 2'-oxidoreductase (EC 1.17.4.1), encoded by OT_ostta01g00090 [Ot01g00100] or OT_ostta12g01230 [Ot12g01290]. KEGG R02017.
- dADP + ADP <=> ATP + dAMP in the intracellular. ATP:dAMP phosphotransferase (EC 2.7.4.11, 2.7.4.3), encoded by OT_ostta05g00550 [Ot05g00550] or OT_ostta08g00060 [Ot08g00080] or OT_ostta09g02360 [Ot09g02390]. KEGG R01547.
- pyruvate + dGTP(3-) <=> H(+) + dGDP + phosphoenolpyruvate in the intracellular. dGTP:pyruvate 2-O-phosphotransferase (EC 2.7.1.40), encoded by OT_ostta16g00480 [Ot16g00440] or OT_ostta16g00545 [Ot16g00530] or OT_ostta11g02505 [Ot11g02680] or OT_ostta15g00150 [Ot15g00140]. KEGG R01858.
- H(+) + ATP + dGDP <=> dGTP(3-) + ADP in the intracellular. ATP:dGDP phosphotransferase (EC 2.7.4.6), encoded by OT_ostta11g02505 [Ot11g02680] or OT_ostta15g00150 [Ot15g00140] or OT_ostta16g00480 [Ot16g00440] or OT_ostta16g00545 [Ot16g00530]. KEGG R01857.
- diphosphate(3-) + DNA <=> dGTP(3-) + DNA in the intracellular. Deoxyguanosine 5'-triphosphate:DNA deoxynucleotidyltransferase (DNA-directed) (EC 2.7.7.7), encoded by OT_ostta02g03430 [Ot02g05840] or OT_ostta07g02610 [Ot07g02450] or OT_ostta08g00710 [Ot08g00680] or OT_ostta08g03670 [Ot08g03600] or OT_ostta09g02790 [Ot09g02810] or OT_ostta11g00940 [Ot11g01000] or OT_ostta11g01400 [Ot11g01510] or OT_ostta11g01840 [Ot11g02010] or OT_ostta12g00110 [Ot12g00120] or OT_ostta13g02040 [Ot13g02130]. KEGG R00376.
- 9H-xanthine + 5-phosphoribosyl diphosphate <=> diphosphate(3-) + 5'-xanthylate(2-) in the intracellular. XMP:pyrophosphate phosphoribosyltransferase (EC 2.4.2.22, 2.4.2.8), encoded by OT_ostta09g02100 [Ot09g02070]. KEGG R02142.
- guanine + 5-phosphoribosyl diphosphate <=> diphosphate(3-) + GMP(3-) in the intracellular. GMP:diphosphate 5-phospho-alpha-D-ribosyltransferase (EC 2.4.2.22, 2.4.2.7, 2.4.2.8), encoded by OT_ostta09g02100 [Ot09g02070]. KEGG R01229.
- H(+) + GMP(3-) + ATP <=> GDP(2-) + ADP in the intracellular. ATP:GMP phosphotransferase (EC 2.7.4.8), encoded by OT_ostta12g01995 [Ot12g01990]. KEGG R00332.
- H(+) + H2O + GTP <=> H(+) + GDP(2-) + phosphate in the intracellular. GTP phosphohydrolase (EC 3.6.1.15, 3.6.1.3, 3.6.1.5, 3.6.5.-, 3.6.5.1, 3.6.5.2, 3.6.5.3, 3.6.5.4, 3.6.5.5, 3.6.5.6, 3.6.5.n1), encoded by OT_ostta04g01140 [Ot04g01290]. KEGG R00335.
- H(+) + GTP + ADP <=> ATP + GDP(2-) in the intracellular. ATP:GDP phosphotransferase (EC 2.7.4.6, 2.7.4.8), encoded by OT_ostta11g02505 [Ot11g02680] or OT_ostta15g00150 [Ot15g00140] or OT_ostta16g00480 [Ot16g00440] or OT_ostta16g00545 [Ot16g00530]. KEGG R00330.
- H2O + GTP <=> H(+) + diphosphate(3-) + GMP(3-) in the intracellular. GTP diphosphohydrolase (diphosphate-forming) (EC 3.5.4.25, 3.6.1.19, 3.6.1.55, 3.6.1.8, 3.6.1.9), encoded by OT_ostta01g06270 [Ot01g06120]. KEGG R00426.
- H(+) + ATP + sulfate <=> diphosphate(3-) + adenosine 5'-phosphosulfate in the intracellular. ATP:sulfate adenylyltransferase (EC 2.7.7.4), encoded by OT_ostta10g00290 [Ot10g00290]. KEGG R00529.
- H(+) + 3'-phosphoadenosine-5'-phosphosulfate + ADP <=> adenosine 5'-phosphosulfate + ATP in the intracellular. ATP:adenylylsulfate 3'-phosphotransferase (EC 2.7.1.25), encoded by OT_ostta09g03020 [Ot09g03000] or OT_ostta03g01040 [Ot03g01030]. KEGG R00509.
- H(+) + diphosphate(3-) + 5'-xanthylate(2-) <=> XTP(3-) + H2O in the intracellular. XTP pyrophosphohydrolase (EC 3.6.1.-, 3.6.1.19), encoded by OT_ostta01g06270 [Ot01g06120]. KEGG R02720.
- dITP + H2O <=> H(+) + diphosphate(3-) + dIMP in the intracellular. 2'-Deoxyinosine-5'-triphosphate pyrophosphohydrolase (EC 3.6.1.-, 3.6.1.19), encoded by OT_ostta01g06270 [Ot01g06120]. KEGG R03531.
- alpha-D-ribose 1-phosphate(2-) <=> D-ribose 5-phosphate in the intracellular. D-Ribose 1,5-phosphomutase (EC 5.4.2.2, 5.4.2.7), encoded by OT_ostta15g02520 [Ot15g02630]. KEGG R01057.
- H2O + ADP-D-ribose <=> 2 H(+) + AMP + D-ribose 5-phosphate in the intracellular. ADP-ribose ribophosphohydrolase (EC 3.6.1.-, 3.6.1.13, 3.6.1.21, 3.6.1.53), encoded by OT_ostta09g01710 [Ot09g01680] or OT_ostta10g00760 [Ot10g00780]. KEGG R01054.
- (2S)-2-[5-amino-1-(5-O-phosphonato-beta-D-ribosyl)imidazole-4-carboxamido]succinate <=> 5-amino-1-(5-phospho-D-ribosyl)imidazole-4-carboxamide(2-) + fumarate(2-) in the intracellular. 1-(5'-Phosphoribosyl)-5-amino-4-(N-succinocarboxamide)-imidazole AMP-lyase (EC 4.3.2.2), encoded by OT_ostta14g00930 [Ot14g01090]. KEGG R04559.
- H(+) + (2S)-2-[5-amino-1-(5-O-phosphonato-beta-D-ribosyl)imidazole-4-carboxamido]succinate + ADP + phosphate <=> ATP + L-aspartate(1-) + 5-amino-1-(5-phosphonato-D-ribosyl)imidazole-4-carboxylate in the intracellular. 1-(5-Phosphoribosyl)-5-amino-4-carboxyimidazole:L-aspartate ligase (ADP-forming) (EC 6.3.2.6), encoded by OT_ostta14g00500 [Ot14g00600]. KEGG R04591.
- H2O + ATP <=> H(+) + ADP + phosphate in the intracellular. ATP phosphohydrolase (EC 3.6.3.6), encoded by OT_ostta04g01140 [Ot04g01290]. KEGG R00086.
- ATP + ADP <=> ATP + ADP in the intracellular. ATP:ADP phosphatransferase (EC 2.4.2.12, 2.7.4.6, 3.6.4.10), encoded by OT_ostta11g02505 [Ot11g02680] or OT_ostta15g00150 [Ot15g00140] or OT_ostta16g00480 [Ot16g00440] or OT_ostta16g00545 [Ot16g00530]. KEGG R00124.
- H2O + ADP <=> H(+) + AMP + phosphate in the intracellular. ADP phosphohydrolase (EC 3.1.3.1, 3.1.3.10, 3.1.3.2, 3.1.3.26, 3.1.3.31, 3.1.3.49, 3.1.3.8, 3.1.4.1, 3.1.4.16, 3.1.4.37, 3.6.1.1, 3.6.1.15, 3.6.1.18, 3.6.1.22, 3.6.1.42, 3.6.1.5, 3.6.1.53, 3.6.1.6, 3.6.1.9, 3.6.3.32, 3.6.4.2, 3.6.4.9), encoded by OT_ostta04g01140 [Ot04g01290]. KEGG R00122.
- AMP + ATP <=> 2 ADP in the intracellular. ATP:AMP phosphotransferase (EC 2.7.4.3), encoded by OT_ostta05g00550 [Ot05g00550] or OT_ostta08g00060 [Ot08g00080] or OT_ostta09g02360 [Ot09g02390]. KEGG R00127.
- H(+) + AMP + ADP <=> adenosine + ATP in the intracellular. ATP:adenosine 5'-phosphotransferase (EC 2.7.1.20, 2.7.1.74), encoded by OT_ostta10g03390 [Ot10g03490]. KEGG R00185.
- adenosine + phosphate <=> AMP + H2O in the intracellular. Adenosine 5'-monophosphate phosphohydrolase (EC 3.1.3.1, 3.1.3.2, 3.1.3.31, 3.1.3.5, 3.1.3.6, 3.6.1.11, 3.6.1.5, 3.6.1.9), encoded by OT_ostta10g03390 [Ot10g03490]. KEGG R00183.
- dIDP + ATP <=> dITP + ADP in the intracellular. ATP:dIDP phosphotransferase (EC 2.7.4.6), encoded by OT_ostta11g02505 [Ot11g02680] or OT_ostta15g00150 [Ot15g00140]. KEGG R03530.
- H2O + P(1),P(3)-bis(5'-adenosyl) triphosphate(4-) <=> 2 H(+) + AMP + ADP in the intracellular. P1,P3-bis(5'-adenosyl)-triphosphate adenylohydrolase (EC 3.6.1.29), encoded by OT_ostta03g01560 [Ot03g01500]. KEGG R00187.
- H(+) + ATP + IDP <=> ITP(3-) + ADP in the intracellular. ATP:IDP phosphotransferase (EC 2.7.4.6), encoded by OT_ostta11g02505 [Ot11g02680] or OT_ostta15g00150 [Ot15g00140]. KEGG R00722.
- H2O + ITP(3-) <=> H(+) + phosphate + IDP in the intracellular. ITP phosphohydrolase (EC 3.1.3.2, 3.6.1.15, 3.6.1.28, 3.6.1.3, 3.6.1.5, 3.6.1.6, 3.6.1.9, 3.6.4.1, 3.6.4.13, 3.6.4.2, 3.6.4.8, 3.6.4.9, 3.6.5.3, 3.6.5.6), encoded by OT_ostta04g01140 [Ot04g01290]. KEGG R00719.

Genes: OT_ostta16g00480, OT_ostta16g00545, OT_ostta11g02505, OT_ostta15g00150, OT_ostta15g02520, OT_ostta01g00090, OT_ostta12g01230, OT_ostta12g00200, OT_ostta12g01290, OT_ostta13g01700, OT_ostta01g06390, OT_ostta14g00930, OT_ostta14g00500, OT_ostta09g00792, OT_ostta02g03180, OT_ostta03g00780, Ot01g01700, OT_ostta01g02250, OT_ostta01g06110, OT_ostta02g00300, OT_ostta02g00600, OT_ostta02g00880, OT_ostta02g01780, OT_ostta02g02290, OT_ostta02g03840, OT_ostta03g03960, OT_ostta03g04840, OT_ostta04g04920, OT_ostta06g00090, OT_ostta07g03200, OT_ostta10g01360, OT_ostta10g01850, OT_ostta14g00940, OT_ostta14g01550, OT_ostta18g01220, OT_ostta02g03430, OT_ostta07g02610, OT_ostta08g00710, OT_ostta08g03670, OT_ostta09g02790, OT_ostta11g00940, OT_ostta11g01400, OT_ostta11g01840, OT_ostta12g00110, OT_ostta13g02040, OT_ostta04g01140, OT_ostta05g00550, OT_ostta08g00060, OT_ostta09g02360, OT_ostta06g00520, OT_ostta02g04470, OT_ostta10g03390, OT_ostta06g03000, OT_ostta02g00810, OT_ostta16g01370, OT_ostta09g02100, OT_ostta12g01995, OT_ostta15g01700, OT_ostta10g00290, OT_ostta09g03020, OT_ostta03g01040, OT_ostta06g03820, OT_ostta01g06270, OT_ostta09g01710, OT_ostta10g00760, OT_ostta03g01560